Chromatin organisation > nucleosome remodeling > other chromatin remodeling activities
Capsicum annuum, MapMan bin assignment (PLAZA 5.0)

Identifier: 12.4.8
Parent bin: Chromatin organisation > nucleosome remodeling
Child terms with annotated genes: Chromatin organisation > nucleosome remodeling > other chromatin remodeling activities > Rad54-like group (1); Chromatin organisation > nucleosome remodeling > other chromatin remodeling activities > SSO1653-like group (5); Chromatin organisation > nucleosome remodeling > other chromatin remodeling activities > Rad5/16-like group (6); Chromatin organisation > nucleosome remodeling > other chromatin remodeling activities > SMARCAL1-like group (2)

Chromatin organisation > nucleosome remodeling > other chromatin remodeling activities > Rad54-like group (1):
- CAN.G46.36

Chromatin organisation > nucleosome remodeling > other chromatin remodeling activities > SSO1653-like group (5):
- CAN.G1074.9
- CAN.G1229.10
- CAN.G1855.3
- CAN.G209.36
- CAN.G410.42

Chromatin organisation > nucleosome remodeling > other chromatin remodeling activities > Rad5/16-like group (6):
CAN.G124.20, CAN.G187.4, CAN.G198.18, CAN.G289.32, CAN.G489.3, CAN.G644.39

Chromatin organisation > nucleosome remodeling > other chromatin remodeling activities > SMARCAL1-like group (2):
CAN.G479.34, CAN.G484.96
